A KEGG organism pathway
Organism: Myotis myotis (greater mouse-eared bat) (Eukaryotes > Animals > Mammals > Chiroptera)
Projected from a reference pathway through KEGG orthologs, so not all of it need apply to this organism.

[Interactions and regulation (reference wiring, genes placed by orthology)]
- TCN1 binds Cyanocobalamin/Methylcobalamin/Cobamide coenzyme.
- ZNF76/ZNF143/118654401 [ZNF143_76] binds HCFC1.
- ZNF76/ZNF143/118654401 [ZNF143_76] is linked to THAP11 (relation type not given).
- HCFC1 induces expression of MMACHC.
- MMAB activates Cob(II)alamin by binding.
- Cobamide coenzyme activates MMUT.
- Cobamide coenzyme binds MMAA.
- MMAA binds MMUT.
- CBLIF binds Cyanocobalamin/Methylcobalamin/Cobamide coenzyme.
- TCN2 binds Cyanocobalamin/Methylcobalamin/Cobamide coenzyme.
- TCN2 binds CD320.
- CD320 binds TCN2.
- TCN2 dissociates from Cyanocobalamin/Methylcobalamin/Cobamide coenzyme.
- Hydroxocobalamin/Cyanocobalamin/Methylcobalamin activates MMACHC by binding.
- Cob(II)alamin binds MMADHC.
- Cob(II)alamin activates MMADHC by binding.
- MMADHC changes state to Cob(II)alamin.
- [Methionine synthase]-cob(II)alamin activates MTRR by binding.

[Genes]
- MTR (118678801): methionine synthase isoform X1 [K00548; EC 2.1.1.13]
- MTRR (118656738): methionine synthase reductase isoform X1 [K00597; EC 1.16.1.8]
- MMAB (118678202): corrinoid adenosyltransferase isoform X1 [K00798; EC 2.5.1.17]
- MMUT (118659980): methylmalonyl-CoA mutase, mitochondrial [K01847; EC 5.4.99.2]
- ABCD4 (118658023): lysosomal cobalamin transporter ABCD4 isoform X1 [K05678; EC 7.6.2.8]
- CD320 (118658576): LOW QUALITY PROTEIN: CD320 antigen [K06734]
- MMAA (118659080): GTPase [K07588; EC 3.6.5.-]
- PRDX1 (118676938): peroxiredoxin-1 [K13279; EC 1.11.1.24]
- CBLIF (118663634): gastric intrinsic factor [K14615]
- LMBRD1 (118660183): lysosomal cobalamin transport escort protein LMBD1 isoform X1 [K14617]
- MMACHC (118677675): cyanocobalamin reductase / alkylcobalamin dealkylase [K14618; EC 1.16.1.6, 2.5.1.151]
- TCN2 (118678297): transcobalamin-2 [K14619]
- HCFC1 (118653808): host cell factor 1 isoform X1 [K14966]
- 118654401: zinc finger protein 143/76 [K20828]
- ZNF76 (118660346): zinc finger protein 143/76 [K20828]
- ZNF143 (118664807): zinc finger protein 143/76 [K20828]
- THAP11 (118674258): THAP domain-containing protein 11 [K23211]
- TCN1 (118663628): transcobalamin-1 [K25741]
- MMADHC (118661216): cobalamin trafficking protein CblD [K26006]

The pathway described above: Cobalamin transport and metabolism - Myotis myotis (greater mouse-eared bat)
KEGG pathway mmyo04980
Class: Organismal Systems > Digestive system
